# RNA processing > organelle machinery > ribonuclease activities > endoribonuclease (RNC3/4)

Organism: Solanum lycopersicum
Source: MapMan bin assignment (PLAZA 5.0)

Genes assigned to this bin (1):
- LOC101268172 (Ribonuclease III)

Identifier: 16.11.1.8
Parent bin: RNA processing > organelle machinery > ribonuclease activities
